Organism: Maribellus luteus. Proteins placed by automatic annotation (unreviewed entries).

Sub-pathway: glycine from L-threonine
Step 1 of 2: L-threonine 3-dehydrogenase (EC 1.1.1.103). Genes: tdh (D1614_08875, A0A399SYR7)
  L-threonine + NAD(+) = (2S)-2-amino-3-oxobutanoate + NADH + H(+) [RHEA:13161]
Step 2 of 2: glycine C-acetyltransferase (EC 2.3.1.29). Genes: kbl (D1614_08435, A0A399SWW4)
  glycine + acetyl-CoA = (2S)-2-amino-3-oxobutanoate + CoA [RHEA:20736]

Pathway: L-threonine degradation via oxydo-reductase pathway (amino-acid degradation) in Maribellus luteus.
